One subsystem of EMBL GEMs Polymorphum gilvum SL003B 26A1, a genome-scale metabolic model of Polymorphum gilvum SL003B 26A1: 3 reactions and 1 gene.
The model file names no subsystems; reactions are grouped by the subsystem or pathway that their identifiers have in BiGG, VMH, KEGG or MetaCyc, so a group may be only a fragment of its pathway.

- Methanesulfonate + O2 + Flavin mononucleotide reduced => Formaldehyde + FMN + H+ + H2O + Sulfite in the cytosol. FmnRD dependent monooxygenase  methanesulfonate, encoded by WP_013652162.1.
- O2 + Flavin mononucleotide reduced + Hexanesulfonate => FMN + H+ + H2O + Sulfite + Hexanal in the cytosol. FMN dependent monooxygenase  hexanesulfonate, encoded by WP_013652162.1.
- O2 + Taurine + Flavin mononucleotide reduced => FMN + H+ + H2O + Sulfite + Aminoacetaldehyde in the cytosol. FMN dependent monooxygenase  taurine, encoded by WP_013652162.1.

Subsystem: Phosphate and sulfur